L-lysine degradation via saccharopine pathway in Vibrio anguillarum

Class: Amino-acid degradation. Proteins placed by automatic annotation (unreviewed entries).

Sub-pathway: glutaryl-CoA from L-lysine
Step 6 of 6: dihydrolipoyllysine-residue succinyltransferase (EC 2.3.1.61). Genes: odhB (DYL72_02980, A0A289GDZ4)
  N(6)-[(R)-dihydrolipoyl]-L-lysyl-[protein] + succinyl-CoA = N(6)-[(R)-S(8)-succinyldihydrolipoyl]-L-lysyl-[protein] + CoA [RHEA:15213]
